Fe-Mo cofactor biosynthesis in Azospirillum humicireducens

Class: Cofactor biosynthesis. Proteins placed by automatic annotation (unreviewed entries).

Other members. Genes: A6A40_02875 (A0A160JDV3), nifB (A6A40_09050, A0A160JJ10), A6A40_02870 (A0A168Y1G6)
